# Predicted complex DACT3-SPMIP9-TRAT1
Organism: Homo sapiens
Complex Portal accession: CPX-18000

Components:
1. TRAT1 (T-cell receptor-associated transmembrane adapter 1, UniProt Q6PIZ9)
2. DACT3 (Dapper homolog 3, UniProt Q96B18)
3. SPMIP9 (Protein SPMIP9, UniProt Q96LM6)

hu.MAP: huMAP3_08484.1
Evidence: machine learning method evidence used in automatic assertion (ECO:0008004)